Organism: Propionibacterium acidifaciens F0233. Proteins placed by automatic annotation (unreviewed entries).

Sub-pathway: glycine from L-serine
Step 1 of 1: glycine hydroxymethyltransferase (EC 2.1.2.1). Genes: glyA (HMPREF0682_0439, U2S487)
  (6R)-5,10-methylene-5,6,7,8-tetrahydrofolate + glycine + H2O = (6S)-5,6,7,8-tetrahydrofolate + L-serine [RHEA:15481]

Pathway: glycine biosynthesis (amino-acid biosynthesis) in Propionibacterium acidifaciens F0233.
